# Mycolic acid biosynthesis - Lactobacillus apis
KEGG pathway lapi00074
Organism: Lactobacillus apis (Prokaryotes > Bacteria > Bacilli > Lactobacillus)
Projected from a reference pathway through KEGG orthologs, so not all of it need apply to this organism.
Only part of this genome's gene assignments is listed here.
Class: Metabolism > Lipid metabolism

Reactions:
Apo-[acyl-carrier protein] => Acyl-carrier protein. CoA + Apo-[acyl-carrier protein] <=> Adenosine 3',5'-bisphosphate + Acyl-carrier protein (R01625, EC 2.7.8.7). Catalysed by holo-[acyl-carrier protein] synthase: DKL56_06290.
